Organism: Zea mays
Source: CornCyc table of 20230103 (computationally predicted pathway/genome database)

Reaction steps:
1. (6R)-L-erythro-5,6,7,8-tetrahydrobiopterin + L-tryptophan + dioxygen => 5-hydroxy-L-tryptophan + 4a-hydroxy-L-erythro-5,6,7,8-tetrahydrobiopterin (EC 1.14.16.4)
   no enzyme is linked to this step in the database
2. 5-hydroxy-L-tryptophan + H+ => serotonin + CO2 (EC 4.1.1.28)
   enzyme: 5-hydroxy-L-tryptophan decarboxylase, encoded by Zm00001eb166090, Zm00001eb173020, Zm00001eb416690, Zm00001eb416700
3. acetyl-CoA + serotonin => H+ + coenzyme A + N-acetyl-serotonin (EC 2.3.1.87)
   enzyme: aralkylamine N-acetyltransferase, encoded by Zm00001eb290780, Zm00001eb284340
4. S-adenosyl-L-methionine + N-acetyl-serotonin => H+ + S-adenosyl-L-homocysteine + melatonin (EC 2.1.1.4)
   enzyme: hydroxyindole O-methyltransferase, encoded by Zm00001eb040570, Zm00001eb405160, Zm00001eb405180

Genes (9): Zm00001eb166090, Zm00001eb173020, Zm00001eb416690, Zm00001eb416700, Zm00001eb290780, Zm00001eb284340, Zm00001eb040570, Zm00001eb405160, Zm00001eb405180

The pathway described above is: serotonin and melatonin biosynthesis

Identifier: PWY-6030
Pathway class: Hormone, Neurotransmitter, and Signaling Molecule Biosynthesis
Evidence in the reference record: computational

Summary (from the reference record of this pathway):
Background Serotonin and melatonin are both derived from the amino acid L-tryptophan. Serotonin is a monoamine neurotransmitter found in the CNS and gut. In the CNS, it is causally involved in the regulation of mood, sleep, appetite, memory and learning [PMID 16615082]. Modulation of serotonin at synapses is the modus operandi of several classes of antidepressants. Serotonin in the periphery is expressed in the enterochromaffin cells of the gastrointestinal tract and regulates gut motility. Released from the enterochromaffin cells, it is taken up by platelets and plays a role in primary homeostasis and cell mediated immune responses [PMID 19630576]. Circulating serotonin derived from peripheral tissues is primarily metabolized in the liver to 5-hydroxyindole acetate, which is excreted in the urine, see serotonin degradation. Melatonin is a hormone regulating a number of different physiological functions including sleep induction, circadian rhythm, oxidative stress and immune response [PMID 9674691]. It is synthesized nocturnally in the pineal gland [PMID 20478436]. About this Pathway The biosynthesis of serotonin and melatonin utilize some common reactions starting from L-tryptophan. Tryptophan hydroxylase catalyzes the rate-limiting step of serotonin biosynthesis, the oxidation of L-tryptophan to 5-hydroxy-L-tryptophan [PMID 12379098]. The reaction, which occurs in the presence of molecular oxygen, requires tetrahydrobiopterin as a cofactor. Aromatic L-amino-acid decarboxylase is a pyridoxal 5-phosphate (PLP)-dependent enzyme that catalyzes the decarboxylation of 5-hydroxy-L-tryptophan to the indoleamine serotonin [PMID 1540578]. Serotonin N-acetyltransferase catalyzes the N-acetylation of serotonin to N-acetylserotonin, the rate-limiting step in melatonin synthesis. It is this enzyme which controls the circadian rhythm of melatonin production by the pineal gland. In all vertebrates, enzyme activity is highest at night time and activity decreases very rapidly upon exposure to light [PMID 9238858]. Rhythms in the mammalian pineal gland are set by afferent information derived from the endogenous clock in the hypothalamic suprachiasmatic nucleus (SCN). Acetylserotonin O-methyltransferase is the last enzyme of the melatonin biosynthesis pathway, catalyzing the transfer of a methyl group from S-adenosyl-L-methionine onto N-acetyl-serotonin, to produce melatonin. Melatonin levels are under strong genetic influence and have heterogeneous expression among individuals [PMID 21517957]. Abnormal melatonin synthesis has been reported as a risk factor for a variety of medical conditions, such as diabetes and psychiatric disorders [PMID 18516223].
